Pathway: Pyruvate metabolism - Durio zibethinus (durian)
KEGG pathway dzi00620
Organism: Durio zibethinus (durian) (Eukaryotes > Plants > Eudicots > Mallow family)
Projected from a reference pathway through KEGG orthologs, so not all of it need apply to this organism.
Class: Metabolism > Carbohydrate metabolism

C4-dicarboxylic acid cycle, NADP - malic enzyme type (module M00172, complete in this genome):
1) Phosphoenolpyruvate => Oxaloacetate. Orthophosphate + Oxaloacetate <=> H2O + Phosphoenolpyruvate + CO2 (R00345, EC 4.1.1.31). Catalysed by phosphoenolpyruvate carboxylase: 111275904, 111282170, 111292011, 111298852, 111299714, PPC4 (111317769).
2) Oxaloacetate <=> (S)-Malate. (S)-Malate + NADP+ <=> Oxaloacetate + NADPH + H+ (R00343, EC 1.1.1.82). Catalysed by malate dehydrogenase (NADP+): 111310364.
3) (S)-Malate <=> Pyruvate + CO2. (S)-Malate + NADP+ <=> Pyruvate + CO2 + NADPH + H+ (R00216, EC 1.1.1.40). Catalysed by malate dehydrogenase (oxaloacetate-decarboxylating)(NADP+): 111274563, 111278949, 111286064, 111286547, 111299305, 111302948, 111303172.
4) Pyruvate <=> Phosphoenolpyruvate. ATP + Pyruvate + Orthophosphate <=> AMP + Phosphoenolpyruvate + Diphosphate (R00206, EC 2.7.9.1). Catalysed by pyruvate, orthophosphate dikinase: 111279865, 111307157, 111307438.

Pyruvate oxidation, pyruvate => acetyl-CoA (module M00307, complete in this genome):
1) Pyruvate + Thiamin diphosphate => 2-(alpha-Hydroxyethyl)thiamine diphosphate. Pyruvate + Thiamin diphosphate <=> 2-(alpha-Hydroxyethyl)thiamine diphosphate + CO2 (R00014, EC 1.2.4.1). Catalysed by pyruvate dehydrogenase E1 component subunit alpha: 111282442, 111304882, 111317826; pyruvate dehydrogenase E1 component subunit beta: 111274846, 111280989, 111282390, 111289495, 111318438.
2) 2-(alpha-Hydroxyethyl)thiamine diphosphate + Enzyme N6-(lipoyl)lysine <=> [Dihydrolipoyllysine-residue acetyltransferase] S-acetyldihydrolipoyllysine + Thiamin diphosphate (R03270, EC 1.2.4.1). Catalysed by pyruvate dehydrogenase E1 component subunit alpha: 111282442, 111304882, 111317826; pyruvate dehydrogenase E1 component subunit beta: 111274846, 111280989, 111282390, 111289495, 111318438.
3) [Dihydrolipoyllysine-residue acetyltransferase] S-acetyldihydrolipoyllysine <=> Acetyl-CoA + Enzyme N6-(dihydrolipoyl)lysine. Acetyl-CoA + Enzyme N6-(dihydrolipoyl)lysine <=> CoA + [Dihydrolipoyllysine-residue acetyltransferase] S-acetyldihydrolipoyllysine (R02569, EC 2.3.1.12). Catalysed by pyruvate dehydrogenase E2 component (dihydrolipoyllysine-residue acetyltransferase): 111274658, EMB3003 (111276726), 111278997, 111280456, 111282345, LTA3 (111293569), 111297690, LTA2 (111318387).
- Alternative to steps 1-3: Pyruvate => Acetyl-CoA. Pyruvate + CoA + NAD+ <=> Acetyl-CoA + CO2 + NADH + H+ (R00209, EC 1.2.1.104). Catalysed by pyruvate dehydrogenase E1 component subunit alpha: 111282442, 111304882, 111317826; pyruvate dehydrogenase E1 component subunit beta: 111274846, 111280989, 111282390, 111289495, 111318438; dihydrolipoyl dehydrogenase: 111280077, 111280178, 111306914, MTLPD2 (111306958); pyruvate dehydrogenase E2 component (dihydrolipoyllysine-residue acetyltransferase): 111274658, EMB3003, 111278997, 111280456, 111282345, LTA3, 111297690, LTA2.
4) Enzyme N6-(dihydrolipoyl)lysine <=> Enzyme N6-(lipoyl)lysine. Enzyme N6-(dihydrolipoyl)lysine + NAD+ <=> Enzyme N6-(lipoyl)lysine + NADH + H+ (R07618, EC 1.8.1.4). Catalysed by dihydrolipoyl dehydrogenase: 111280077, 111280178, 111306914, MTLPD2.

Further reactions:
- Oxaloacetate <=> (S)-Malate. (S)-Malate + NAD+ <=> Oxaloacetate + NADH + H+ (R00342, EC 1.1.1.37). Catalysed by malate dehydrogenase: 111279212, 111292056, 111305891, 111306718; malate dehydrogenase: 111274989, 111283663, MDH (111289539), 111293205, 111301719, 111308638, 111312527.
- Phosphoenolpyruvate => Pyruvate. ATP + Pyruvate <=> ADP + Phosphoenolpyruvate (R00200, EC 2.7.1.40). Catalysed by pyruvate kinase: PKP3 (111276462), 111277075, PKP-ALPHA (111279771), 111282081, 111283479, 111289869, 111289913, 111294602, 111295091, 111295673, 111296061, 111296470, 111296610, 111301797, 111302802, 111306673, 111309033, 111309182, 111309601, 111310379, 111311768.
- Acetyl phosphate => Acetate. Acetyl phosphate + H2O <=> Acetate + Orthophosphate (R00317, EC 3.6.1.7). Catalysed by acylphosphatase: 111295687, 111297820.
- Acetate <=> Acetyl adenylate. ATP + Acetate <=> Diphosphate + Acetyl adenylate (R00316, EC 6.2.1.1). Catalysed by acetyl-CoA synthetase: 111295061, 111310067; acetate/butyrate---CoA ligase: 111279596, AAE7 (111306910).
- Acetyl adenylate <=> Acetyl-CoA. Acetyl adenylate + CoA <=> AMP + Acetyl-CoA (R00236, EC 6.2.1.1). Catalysed by acetyl-CoA synthetase: 111295061, 111310067; acetate/butyrate---CoA ligase: 111279596, AAE7.
- Acetyl-CoA => Acetoacetyl-CoA. 2 Acetyl-CoA <=> CoA + Acetoacetyl-CoA (R00238, EC 2.3.1.9). Catalysed by acetyl-CoA C-acetyltransferase: 111275290, 111305536.
- Acetyl-CoA => (S)-Malate. (S)-Malate + CoA <=> Acetyl-CoA + H2O + Glyoxylate (R00472, EC 2.3.3.9). Catalysed by malate synthase: MLS (111290419).
- (S)-Malate <=> Pyruvate. (S)-Malate + NAD+ <=> Pyruvate + CO2 + NADH + H+ (R00214, EC 1.1.1.39). Catalysed by malate dehydrogenase (decarboxylating): 111287834, 111294958, 111296010, NAD-ME2 (111304697), 111313837.
- Acetyl-CoA => Malonyl-CoA. ATP + Acetyl-CoA + HCO3- <=> ADP + Orthophosphate + Malonyl-CoA (R00742, EC 6.4.1.2). Catalysed by acetyl-CoA carboxylase, biotin carboxylase subunit: 111284845, 111301781; acetyl-CoA carboxylase carboxyl transferase subunit alpha: 111294347, 111304706, 111312021; acetyl-CoA carboxylase carboxyl transferase subunit beta: 111286927, accD (36165476); acetyl-CoA carboxylase biotin carboxyl carrier protein: 111276826; acetyl-CoA carboxylase / biotin carboxylase 1: 111312363, 111315592.
- Acetyl-CoA => alpha-Isopropylmalate. alpha-Isopropylmalate + CoA <=> Acetyl-CoA + 3-Methyl-2-oxobutanoic acid + H2O (R01213, EC 2.3.3.13). Catalysed by 2-isopropylmalate synthase: 111279696, 111289100, 111307785.
- (R)-Lactate => Pyruvate. (R)-Lactate + 2 Ferricytochrome c <=> Pyruvate + 2 Ferrocytochrome c + 2 H+ (R00197, EC 1.1.2.4). Catalysed by D-lactate dehydrogenase (cytochrome): 111311624.
- Oxaloacetate <=> Phosphoenolpyruvate. ATP + Oxaloacetate <=> ADP + Phosphoenolpyruvate + CO2 (R00341, EC 4.1.1.49). Catalysed by phosphoenolpyruvate carboxykinase (ATP): 111292953, 111299901, 111299902, 111301034, 111312493.
- Phosphoenolpyruvate => Pyruvate. Nucleoside triphosphate + Pyruvate <=> NDP + Phosphoenolpyruvate (R02320, EC 2.7.1.40). Catalysed by pyruvate kinase: PKP3, 111277075, PKP-ALPHA, 111282081, 111283479, 111289869, 111289913, 111294602, 111295091, 111295673, 111296061, 111296470, 111296610, 111301797, 111302802, 111306673, 111309033, 111309182, 111309601, 111310379, 111311768.
- (S)-Malate <=> Fumarate. (S)-Malate <=> Fumarate + H2O (R01082, EC 4.2.1.2). Catalysed by fumarate hydratase, class II: 111283500, 111305035.
- (S)-Lactate <=> Pyruvate. (S)-Lactate + NAD+ <=> Pyruvate + NADH + H+ (R00703, EC 1.1.1.27). Catalysed by L-lactate dehydrogenase: 111290053, 111315299.
- Ethanol <=> Acetaldehyde. Ethanol + NADP+ <=> Acetaldehyde + NADPH + H+ (R00746, EC 1.1.1.2). Catalysed by alcohol dehydrogenase (NADP+): 111281762, 111288317, 111301135, 111310630, 111311097, 111311975, 111311976, 111311977, 111318176.
- Acetaldehyde <=> Acetate. Acetaldehyde + NAD+ + H2O <=> Acetate + NADH + H+ (R00710, EC 1.2.1.3). Catalysed by aldehyde dehydrogenase (NAD+): 111279172, 111283062, 111287532, 111287719, 111289111, 111289911, 111291759, 111298298, 111299735, 111303999, 111306928, 111315650, ALDH3F1 (111317221), 111317858; aldehyde dehydrogenase family 7 member A1: 111274705, 111281212.
- Ethanol <=> Acetaldehyde. Ethanol + NAD+ <=> Acetaldehyde + NADH + H+ (R00754, EC 1.1.1.1). Catalysed by alcohol dehydrogenase: 111279313, 111289665, 111294076; S-(hydroxymethyl)glutathione dehydrogenase / alcohol dehydrogenase: 111277743, 111277744, 111277745, 111299772, 111305357, 111311285, 111312881, 111314360, 111314939; alcohol dehydrogenase class-P: 111279313, 111289665, 111294076, 111292596, 111305380, 111305381, 111312219, 111312220, 111312221, 111315685.
- (R)-S-Lactoylglutathione => (R)-Lactate. (R)-S-Lactoylglutathione + H2O <=> Glutathione + (R)-Lactate (R01736, EC 3.1.2.6). Catalysed by hydroxyacylglutathione hydrolase: 111280150, 111307732, GLY2 (111310055).
- Methylglyoxal => (R)-Lactate. (R)-Lactate <=> Methylglyoxal + H2O (R09796, EC 4.2.1.130). Catalysed by D-lactate dehydratase: DJ1D (111305823), 111306104.
- (R)-S-Lactoylglutathione <=> Methylglyoxal. (R)-S-Lactoylglutathione <=> Glutathione + Methylglyoxal (R02530, EC 4.4.1.5). Catalysed by lactoylglutathione lyase: 111275204, GLX1 (111281176), 111286156, 111299115, 111301479, 111303184, 111303522.

Modules complete in this genome:
- C4-dicarboxylic acid cycle, NADP - malic enzyme type (M00172)
- CAM (Crassulacean acid metabolism), dark (M00168)
- Pyruvate oxidation, pyruvate => acetyl-CoA (M00307)
- CAM (Crassulacean acid metabolism), light (M00169)
